Polyketide sugar unit biosynthesis - Geomonas paludis
KEGG pathway gpl00523
Organism: Geomonas paludis (Prokaryotes > Bacteria > Thermodesulfobacteriota > Geomonas)
Genes are placed on KEGG's reference pathway by orthology. The organism may not use every step.
Class: Metabolism > Metabolism of terpenoids and polyketides

## dTDP-L-Rha biosynthesis, Glc-1P => dTDP-L-Rha (module M00793, complete in this genome)
1) D-Glucose 1-phosphate => dTDP-glucose. dTTP + D-Glucose 1-phosphate <=> Diphosphate + dTDP-glucose (R02328, EC 2.7.7.24). Catalysed by glucose-1-phosphate thymidylyltransferase: rfbA (M1B72_12360).
2) dTDP-glucose => dTDP-4-oxo-6-deoxy-D-glucose. dTDP-glucose <=> dTDP-4-oxo-6-deoxy-D-glucose + H2O (R06513, EC 4.2.1.46). Catalysed by dTDP-glucose 4,6-dehydratase: rfbB (M1B72_16940).
3) dTDP-4-oxo-6-deoxy-D-glucose <=> dTDP-4-dehydro-beta-L-rhamnose (R06514, EC 5.1.3.13). Catalysed by dTDP-4-dehydrorhamnose 3,5-epimerase: M1B72_12355.
4) dTDP-4-dehydro-beta-L-rhamnose => dTDP-L-rhamnose. dTDP-L-rhamnose + NADP+ <=> dTDP-4-dehydro-beta-L-rhamnose + NADPH + H+ (R02777, EC 1.1.1.133). Catalysed by dTDP-4-dehydrorhamnose reductase: rfbD (M1B72_16935).

## Further reactions
dTDP-3,4-dioxo-2,6-dideoxy-D-glucose => dTDP-3-amino-2,3,6-trideoxy-4-keto-D-glucose. dTDP-3,4-dioxo-2,6-dideoxy-D-glucose + L-Glutamate <=> dTDP-3-amino-2,3,6-trideoxy-4-keto-D-glucose + 2-Oxoglutarate (R06631, EC 2.6.1.-). Catalysed by dTDP-3-amino-2,3,6-trideoxy-4-keto-D-glucose/dTDP-3-amino-3,4,6-trideoxy-alpha-D-glucose/dTDP-2,6-dideoxy-D-kanosamine transaminase: M1B72_16735.
dTDP-3-oxo-4,6-dideoxy-D-glucose => dTDP-3-amino-3,4,6-trideoxy-D-glucose. dTDP-3-oxo-4,6-dideoxy-D-glucose + L-Glutamate <=> dTDP-3-amino-3,4,6-trideoxy-D-glucose + 2-Oxoglutarate (R06426, EC 2.6.1.106). Catalysed by dTDP-3-amino-2,3,6-trideoxy-4-keto-D-glucose/dTDP-3-amino-3,4,6-trideoxy-alpha-D-glucose/dTDP-2,6-dideoxy-D-kanosamine transaminase: M1B72_16735.
dTDP-3-oxo-2,6-dideoxy-D-glucose <=> dTDP-2,6-dideoxy-D-kanosamine (R08928). Catalysed by dTDP-3-amino-2,3,6-trideoxy-4-keto-D-glucose/dTDP-3-amino-3,4,6-trideoxy-alpha-D-glucose/dTDP-2,6-dideoxy-D-kanosamine transaminase: M1B72_16735.
dTDP-4-oxo-alpha-D-xylose => dTDP-4-oxo-2-deoxy-alpha-D-pentos-2-ene. dTDP-4-oxo-alpha-D-xylose <=> dTDP-4-oxo-2-deoxy-alpha-D-pentos-2-ene + H2O (R11473, EC 4.2.1.-). Catalysed by dTDP-4-oxo-alpha-D-xylose 2,3-dehydratase: M1B72_16740.
dTDP-6-deoxy-beta-L-talose <=> dTDP-L-rhamnose (R10279, EC 5.1.3.25). Catalysed by dTDP-L-rhamnose 4-epimerase: M1B72_08315.

## Modules complete in this genome
dTDP-L-Rha biosynthesis, Glc-1P => dTDP-L-Rha (M00793)
